Organism: Spirodela polyrhiza
Source: MapMan bin assignment (PLAZA 5.0)

Genes assigned to this bin (2):
- Spipo13G0023800
- Spipo4G0057800

MapMan bin: Protein biosynthesis > ribosome biogenesis > large ribosomal subunit (LSU) > LSU proteome > component RPL7a
Identifier: 17.1.2.1.6
Parent bin: Protein biosynthesis > ribosome biogenesis > large ribosomal subunit (LSU) > LSU proteome
